Cysteine and methionine metabolism in unclassified Lachnospiraceae (metagenomic species pangenome msp_0292)
Subsystem of Gut microbiome atlas model msp_0292, a genome-scale metabolic model of unclassified Lachnospiraceae (metagenomic species pangenome msp_0292). It holds 32 reactions.
The model file names no subsystems; reactions are grouped by the subsystem or pathway that their identifiers have in BiGG, VMH, KEGG or MetaCyc, so a group may be only a fragment of its pathway.

1. serine O-acetyltransferase (rxn00423), EC 2.3.1.30
   Acetyl-CoA + L-Serine → CoA + O-Acetyl-L-serine  (cytosol)

2. O3-Acetyl-L-serine acetate-lyase (adding hydrogen sulfide) (rxn00649), EC 2.5.1.47, 2.5.1.65, 4.2.99.8
   H2S + O-Acetyl-L-serine → Acetate + H+ + L-Cysteine  (cytosol)

3. L-Cysteine L-homocysteine-lyase (deaminating) (rxn00566), EC 4.1.99.1, 4.4.1.1, 4.4.1.8
   H2O + L-Cysteine → NH3 + Pyruvate + H2S  (cytosol)

4. L-Cystine Lysteine-lyase (deaminating) (rxn01735), EC 4.4.1.1, 4.4.1.8
   H2O + L-Cystine ⇌ NH3 + Pyruvate + Thiocysteine  (cytosol)

5. O-Acetyl-L-homoserine acetate-lyase (adding methanethiol) (rxn00952), EC 2.5.1.49, 4.2.99.8, 4.2.99.10
   H2S + O-Acetyl-L-homoserine → Acetate + H+ + Homocysteine  (cytosol)

6. S-Adenosyl-L-methionine:L-homocysteine S-methyltransferase (rxn00452), EC 2.1.1.10
   S-Adenosyl-L-methionine + Homocysteine → S-Adenosyl-homocysteine + L-Methionine + H+  (cytosol)

7. S-Adenosyl-L-homocysteine homocysteinylribohydrolase (rxn00143), EC 3.2.2.9
   H2O + S-Adenosyl-homocysteine ⇌ Adenine + S-Ribosylhomocysteine  (cytosol)

8. Methylthioadenosine methylthioribohydrolase (rxn01021), EC 3.2.2.16, 3.2.2.9
   H2O + 5-Methylthioadenosine ⇌ Adenine + 5-Methylthio-D-ribose  (cytosol)

9. 5'-Methylthioadenosine:orthophosphate (rxn01022), EC 2.4.2.28
   Phosphate + H+ + 5-Methylthioadenosine ⇌ Adenine + methylthioribose-1-phosphate  (cytosol)

10. 5-Methylthio-5-deoxy-D-ribose-1-phosphate ketol-isomerase (rxn03057), EC 5.3.1.23
   methylthioribose-1-phosphate ⇌ methylthioribulose-1-phosphate  (cytosol)

11. S-Methyl-5-thio-D-ribulose-1-phosphate hydro-lyase (rxn05104), EC 4.2.1.109
   methylthioribulose-1-phosphate → H2O + 2,3-diketo5-methylthio-1-phosphopentane  (cytosol)

12. 2,3-diketo-5-methylthiopentyl-1-phosphate enolase (rxn05105), EC 3.1.3.77
   2,3-diketo5-methylthio-1-phosphopentane ⇌ H+ + 2-Hydroxy-3-keto-5-methylthiopentenyl-1-phosphate  (cytosol)

13. 2-hydroxy-3-keto-5-methylthiopentenyl-1-phosphate phophatase (rxn05106), EC 3.1.3.77
   H2O + 2-Hydroxy-3-keto-5-methylthiopentenyl-1-phosphate → Phosphate + H+ + 1,2-dihydroxy-3-keto-5-methylthiopentene  (cytosol)

14. 1,2-dihydroxy-5-(methylthio)pent-1-en-3-one:oxygen oxidoreductase (rxn05092), EC 1.13.11.54
   O2 + 1,2-dihydroxy-3-keto-5-methylthiopentene → Formate + H+ + 4-methylthio 2-oxobutyrate  (cytosol)

15. 2-keto-4-methylthiobutyrate transamination (rxn05108), EC 2.6.1.5, 2.6.1.57
   L-Glutamate + 4-methylthio 2-oxobutyrate ⇌ 2-Oxoglutarate + L-Methionine  (cytosol)

16. L-Cysteine:2-oxoglutarate aminotransferase (rxn00647), EC 2.6.1.3, 2.6.1.1
   2-Oxoglutarate + L-Cysteine ⇌ L-Glutamate + Mercaptopyruvate  (cytosol)

17. L-Cysteate:2-oxoglutarate aminotransferase (rxn01757), EC 2.6.1.1
   2-Oxoglutarate + L-Cysteate ⇌ L-Glutamate + 3-Sulfopyruvate  (cytosol)

18. 3-Sulfino-L-alanine:2-oxoglutarate aminotransferase (rxn01906), EC 2.6.1.1
   L-Glutamate + 3-Sulfinopyruvate → 2-Oxoglutarate + 3-Sulfinoalanine  (cytosol)

19. 3-Mercaptolactate:NAD+ oxidoreductase (rxn02228), EC 1.1.1.27
   NADH + H+ + Mercaptopyruvate → NAD + 3-Mercaptolactate  (cytosol)

20. ATP:L-methione S-adenosyltransferase (rxn00126), EC 2.5.1.6
   H2O + ATP + L-Methionine ⇌ Phosphate + PPi + S-Adenosyl-L-methionine  (cytosol)

21. S-Adenosyl-L-methionine carboxy-lyase (rxn00127), EC 4.1.1.50
   S-Adenosyl-L-methionine + H+ → CO2 + S-Adenosylmethioninamine  (cytosol)

22. S-Adenosylmethioninamine:putrescine 3-aminopropyltransferase (rxn01406), EC 2.5.1.16
   Putrescine + S-Adenosylmethioninamine → H+ + 5-Methylthioadenosine + Spermidine  (cytosol)

23. S-Adenosylmethioninamine:putrescine 3-aminopropyltransferase (rxn02061), EC 2.5.1.16, 2.5.1.22
   Spermidine + S-Adenosylmethioninamine → H+ + 5-Methylthioadenosine + Spermine  (cytosol)

24. S-Adenosyl-L-methionine:DNA (cytosine-5-)-methyltransferase (rxn06799), EC 2.1.1.37
   S-Adenosyl-L-methionine + DNA cytosine → S-Adenosyl-homocysteine + H+ + DNA 5-methylcytosine  (cytosol)

25. 5-Methyltetrahydrofolate:L-homocysteine S-methyltransferase (rxn00693), EC 2.1.1.13, 2.1.1.14
   5-Methyltetrahydrofolate + Homocysteine → L-Methionine + Tetrahydrofolate  (cytosol)

26. L-Cysteine:oxygen oxidoreductase (rxn00645), EC 1.13.11.20
   O2 + L-Cysteine → H+ + 3-Sulfinoalanine  (cytosol)

27. L-Serine hydro-lyase (deaminating) (rxn00426), EC 4.3.1.17
   L-Serine ⇌ H2O + Dehydroalanine  (cytosol)

28. Acetyl-CoA:L-homoserine O-acetyltransferase (rxn01303), EC 2.3.1.31
   Acetyl-CoA + L-Homoserine → CoA + O-Acetyl-L-homoserine  (cytosol)

29. O-Acetyl-L-homoserine acetate-lyase (adding methanethiol) (rxn06078), EC 2.5.1.49
   H2S2O3 + O-Acetyl-L-homoserine + trdrd → Acetate + Sulfite + Homocysteine + trdox  (cytosol)

30. Succinyl-CoA:L-homoserine O-succinyltransferase (rxn01304), EC 2.3.1.46
   Succinyl-CoA + L-Homoserine → CoA + O-Succinyl-L-homoserine  (cytosol)

31. D-Cysteine sulfide-lyase (deaminating) (rxn01365), EC 4.4.1.15
   H2O + D-Cysteine → NH3 + Pyruvate + H2S  (cytosol)

32. L-cysteate bisulfite-lyase (deaminating) (rxn07450), EC 4.4.1.25
   H2O + L-Cysteate → NH3 + Pyruvate + Sulfite  (cytosol)